Organism: Tenuifilum thalassicum. Proteins placed by automatic annotation (unreviewed entries).

Sub-pathway: iminoaspartate from L-aspartate (oxidase route)
Step 1 of 1: L-aspartate oxidase (EC 1.4.3.16). Genes: nadB (FHG85_12925, A0A7D3XXV2)
  L-aspartate + O2 = iminosuccinate + H2O2 [RHEA:25876]

Sub-pathway: nicotinate D-ribonucleotide from nicotinate
Step 1 of 1: nicotinate phosphoribosyltransferase (EC 6.3.4.21). Genes: FHG85_07440 (A0A7D3XIV1)
  5-phospho-alpha-D-ribose 1-diphosphate + nicotinate + ATP + H2O = nicotinate beta-D-ribonucleotide + ADP + phosphate + diphosphate [RHEA:36163]

Sub-pathway: quinolinate from iminoaspartate
Step 1 of 1: quinolinate synthase (EC 2.5.1.72). Genes: nadA (FHG85_00055, A0A7D4BXY8)
  iminosuccinate + dihydroxyacetone phosphate = quinolinate + phosphate + 2 H2O + H(+) [RHEA:25888]

Sub-pathway: nicotinate D-ribonucleotide from quinolinate
Step 1 of 1: nicotinate-nucleotide diphosphorylase (carboxylating) (EC 2.4.2.19). Genes: nadC (FHG85_10995, A0A7D3XFE1)
  nicotinate beta-D-ribonucleotide + CO2 + diphosphate = quinolinate + 5-phospho-alpha-D-ribose 1-diphosphate + 2 H(+) [RHEA:12733]

Sub-pathway: deamido-NAD(+) from nicotinate D-ribonucleotide
Step 1 of 1: nicotinate-nucleotide adenylyltransferase (EC 2.7.7.18). Genes: nadD (FHG85_07560, A0A7D4C984)
  nicotinate beta-D-ribonucleotide + ATP + H(+) = deamido-NAD(+) + diphosphate [RHEA:22860]

Sub-pathway: NAD(+) from deamido-NAD(+) (L-Gln route)
Step 1 of 1: NAD(+) synthase (glutamine-hydrolyzing) (EC 6.3.5.1). Genes: nadE (FHG85_02885, A0A7D3XU09)
  deamido-NAD(+) + L-glutamine + ATP + H2O = L-glutamate + AMP + diphosphate + NAD(+) + H(+) [RHEA:24384]

Pathway: NAD(+) biosynthesis (cofactor biosynthesis) in Tenuifilum thalassicum.
